# Pyruvate metabolism - Neisseria meningitidis M01-240355 (serogroup B)
KEGG pathway nms00620
Organism: Neisseria meningitidis M01-240355 (serogroup B) (Prokaryotes > Bacteria > Betaproteobacteria > Neisseria)
Genes are placed on KEGG's reference pathway by orthology. The organism may not use every step.
Class: Metabolism > Carbohydrate metabolism

[Pyruvate oxidation, pyruvate => acetyl-CoA (module M00307, complete in this genome)]
1) Pyruvate + Thiamin diphosphate => 2-(alpha-Hydroxyethyl)thiamine diphosphate. Pyruvate + Thiamin diphosphate <=> 2-(alpha-Hydroxyethyl)thiamine diphosphate + CO2 (R00014, EC 1.2.4.1). Catalysed by pyruvate dehydrogenase E1 component: aceE (NMBM01240355_1276).
2) 2-(alpha-Hydroxyethyl)thiamine diphosphate + Enzyme N6-(lipoyl)lysine <=> [Dihydrolipoyllysine-residue acetyltransferase] S-acetyldihydrolipoyllysine + Thiamin diphosphate (R03270, EC 1.2.4.1). Catalysed by pyruvate dehydrogenase E1 component: aceE.
3) [Dihydrolipoyllysine-residue acetyltransferase] S-acetyldihydrolipoyllysine <=> Acetyl-CoA + Enzyme N6-(dihydrolipoyl)lysine. Acetyl-CoA + Enzyme N6-(dihydrolipoyl)lysine <=> CoA + [Dihydrolipoyllysine-residue acetyltransferase] S-acetyldihydrolipoyllysine (R02569, EC 2.3.1.12). Catalysed by pyruvate dehydrogenase E2 component (dihydrolipoyllysine-residue acetyltransferase): aceF (NMBM01240355_1277).
  Alternative to steps 1-3: Pyruvate => Acetyl-CoA. Pyruvate + CoA + NAD+ <=> Acetyl-CoA + CO2 + NADH + H+ (R00209, EC 1.2.1.104). Catalysed by pyruvate dehydrogenase E1 component: aceE; dihydrolipoyl dehydrogenase: NMBM01240355_0945, NMBM01240355_0954, NMBM01240355_1278; pyruvate dehydrogenase E2 component (dihydrolipoyllysine-residue acetyltransferase): aceF.
4) Enzyme N6-(dihydrolipoyl)lysine <=> Enzyme N6-(lipoyl)lysine. Enzyme N6-(dihydrolipoyl)lysine + NAD+ <=> Enzyme N6-(lipoyl)lysine + NADH + H+ (R07618, EC 1.8.1.4). Catalysed by dihydrolipoyl dehydrogenase: NMBM01240355_0945, NMBM01240355_0954, NMBM01240355_1278.

[Phosphate acetyltransferase-acetate kinase pathway, acetyl-CoA => acetate (module M00579, complete in this genome)]
1) Acetyl-CoA <=> Acetyl phosphate. Acetyl-CoA + Orthophosphate <=> CoA + Acetyl phosphate (R00230, EC 2.3.1.8). Catalysed by phosphate acetyltransferase: pta (NMBM01240355_0633).
2) Acetyl phosphate <=> Acetate. ATP + Acetate <=> ADP + Acetyl phosphate (R00315, EC 2.7.2.1). Catalysed by acetate kinase: NMBM01240355_0444, NMBM01240355_1440.

[C4-dicarboxylic acid cycle, NADP - malic enzyme type (module M00172, partly present)]
1) Phosphoenolpyruvate => Oxaloacetate. Orthophosphate + Oxaloacetate <=> H2O + Phosphoenolpyruvate + CO2 (R00345, EC 4.1.1.31). Catalysed by phosphoenolpyruvate carboxylase: NMBM01240355_1996.
2) Oxaloacetate <=> (S)-Malate. Reaction R00343. No gene is listed for this step.
3) (S)-Malate <=> Pyruvate + CO2. (S)-Malate + NADP+ <=> Pyruvate + CO2 + NADPH + H+ (R00216, EC 1.1.1.40). Catalysed by malate dehydrogenase (oxaloacetate-decarboxylating)(NADP+): NMBM01240355_0669.
4) Pyruvate <=> Phosphoenolpyruvate. Reaction R00206. No gene is listed for this step.

[Further reactions]
  Pyruvate <=> Phosphoenolpyruvate. ATP + Pyruvate + H2O <=> AMP + Phosphoenolpyruvate + Orthophosphate (R00199, EC 2.7.9.2). Catalysed by pyruvate, water dikinase: ppsA (NMBM01240355_0620).
  Phosphoenolpyruvate => Pyruvate. ATP + Pyruvate <=> ADP + Phosphoenolpyruvate (R00200, EC 2.7.1.40). Catalysed by pyruvate kinase: pyk (NMBM01240355_0092).
  Acetyl-CoA => Malonyl-CoA. ATP + Acetyl-CoA + HCO3- <=> ADP + Orthophosphate + Malonyl-CoA (R00742, EC 6.4.1.2). Catalysed by acetyl-CoA carboxylase, biotin carboxylase subunit: accC (NMBM01240355_1792); acetyl-CoA carboxylase carboxyl transferase subunit alpha: accA (NMBM01240355_1105); acetyl-CoA carboxylase carboxyl transferase subunit beta: accD (NMBM01240355_0677); acetyl-CoA carboxylase biotin carboxyl carrier protein: accB (NMBM01240355_1791).
  Acetyl-CoA => alpha-Isopropylmalate. alpha-Isopropylmalate + CoA <=> Acetyl-CoA + 3-Methyl-2-oxobutanoic acid + H2O (R01213, EC 2.3.3.13). Catalysed by 2-isopropylmalate synthase: leuA (NMBM01240355_1041).
  Pyruvate <=> (R)-Lactate. (R)-Lactate + Quinone <=> Pyruvate + Hydroquinone (R11591, EC 1.1.5.12). Catalysed by D-lactate dehydrogenase (quinone): dld (NMBM01240355_1001).
  (R)-Lactate <=> Pyruvate. (R)-Lactate + NAD+ <=> Pyruvate + NADH + H+ (R00704, EC 1.1.1.28). Catalysed by D-lactate dehydrogenase (quinone): dld; D-lactate dehydrogenase: NMBM01240355_1612.
  Phosphoenolpyruvate => Pyruvate. Nucleoside triphosphate + Pyruvate <=> NDP + Phosphoenolpyruvate (R02320, EC 2.7.1.40). Catalysed by pyruvate kinase: pyk.
  (S)-Malate <=> Fumarate. (S)-Malate <=> Fumarate + H2O (R01082, EC 4.2.1.2). Catalysed by fumarate hydratase, class I: NMBM01240355_1542; fumarate hydratase, class II: fumC (NMBM01240355_1388).
  (S)-Malate <=> Oxaloacetate. (S)-Malate + FAD <=> Oxaloacetate + FADH2 (R01257, EC 1.1.5.4). Catalysed by malate dehydrogenase (quinone): mqo (NMBM01240355_2034).
  (S)-Lactate => Pyruvate. (S)-Lactate + 2 Ferricytochrome c <=> Pyruvate + 2 Ferrocytochrome c + 2 H+ (R00196, EC 1.1.2.3). Catalysed by L-lactate dehydrogenase (cytochrome): NMBM01240355_1312.
  Ethanol <=> Acetaldehyde. Ethanol + NAD+ <=> Acetaldehyde + NADH + H+ (R00754, EC 1.1.1.1). Catalysed by S-(hydroxymethyl)glutathione dehydrogenase / alcohol dehydrogenase: NMBM01240355_1244; alcohol dehydrogenase, propanol-preferring: NMBM01240355_0544.
  (R)-S-Lactoylglutathione => (R)-Lactate. (R)-S-Lactoylglutathione + H2O <=> Glutathione + (R)-Lactate (R01736, EC 3.1.2.6). Catalysed by hydroxyacylglutathione hydrolase: gloB (NMBM01240355_1926), NMBM01240355_1984.
  Methylglyoxal => Pyruvate. Methylglyoxal + NAD+ + H2O <=> Pyruvate + NADH + H+ (R00203, EC 1.2.1.22). Catalysed by lactaldehyde dehydrogenase / glycolaldehyde dehydrogenase: NMBM01240355_1898.
  (S)-Lactaldehyde => (S)-Lactate. (S)-Lactaldehyde + NAD+ + H2O <=> (S)-Lactate + NADH + H+ (R01446, EC 1.2.1.22). Catalysed by lactaldehyde dehydrogenase / glycolaldehyde dehydrogenase: NMBM01240355_1898.
  (R)-S-Lactoylglutathione <=> Methylglyoxal. (R)-S-Lactoylglutathione <=> Glutathione + Methylglyoxal (R02530, EC 4.4.1.5). Catalysed by lactoylglutathione lyase: gloA (NMBM01240355_0350).

[Compounds on the reference map, across all species]
Pyruvate; Acetyl-CoA; Acetate; Oxaloacetate; Succinate; Formate; Thiamin diphosphate; Phosphoenolpyruvate; Malonyl-CoA; Acetaldehyde; Fumarate; (S)-Malate; (S)-Lactate; Acetyl phosphate; (R)-Lactate; Acetoacetyl-CoA; (S)-Lactaldehyde; Ethanol; Methylglyoxal; (R)-Lactaldehyde; (R)-2-Hydroxybutane-1,2,4-tricarboxylate; (R)-2-Ethylmalate; alpha-Isopropylmalate; Acetylenedicarboxylate; (R)-S-Lactoylglutathione; 2-Hydroxyethylenedicarboxylate; 2-(alpha-Hydroxyethyl)thiamine diphosphate; Acetyl adenylate; 2-Propylmalate; Enzyme N6-(lipoyl)lysine; Enzyme N6-(dihydrolipoyl)lysine; [Dihydrolipoyllysine-residue acetyltransferase] S-acetyldihydrolipoyllysine

[Modules complete in this genome]
  Phosphate acetyltransferase-acetate kinase pathway, acetyl-CoA => acetate (M00579)
  Pyruvate oxidation, pyruvate => acetyl-CoA (M00307)

[Related pathways]
  Glycolysis / Gluconeogenesis; Citrate cycle (TCA cycle); Fatty acid biosynthesis; Alanine, aspartate and glutamate metabolism; Glycine, serine and threonine metabolism; Valine, leucine and isoleucine biosynthesis; Lysine biosynthesis; Glyoxylate and dicarboxylate metabolism; Propanoate metabolism; Butanoate metabolism; Nicotinate and nicotinamide metabolism
